Pyridoxine 5'-phosphate biosynthesis in Marinibacterium profundimaris

Class: Cofactor biosynthesis. Proteins placed by automatic annotation (unreviewed entries).

Sub-pathway: pyridoxine 5'-phosphate from D-erythrose 4-phosphate
Step 4 of 5: 4-hydroxythreonine-4-phosphate dehydrogenase (EC 1.1.1.262). Genes: pdxA (ATO3_03710, A0A225NSF9)
  4-(phosphooxy)-L-threonine + NAD(+) = 3-amino-2-oxopropyl phosphate + CO2 + NADH [RHEA:32275]
Step 5 of 5: pyridoxine 5'-phosphate synthase (EC 2.6.99.2). Genes: pdxJ (ATO3_18080, A0A225NME7)
  3-amino-2-oxopropyl phosphate + 1-deoxy-D-xylulose 5-phosphate = pyridoxine 5'-phosphate + phosphate + 2 H2O + H(+) [RHEA:15265]
